Lipopolysaccharide biosynthesis in Eubacterium oxidoreducens

Class: Bacterial outer membrane biogenesis. Proteins placed by automatic annotation (unreviewed entries).

Member: 3-deoxy-8-phosphooctulonate synthase (EC 2.5.1.55). Genes: kdsA (SAMN02910417_02262, A0A1G6CBH2)
  D-arabinose 5-phosphate + phosphoenolpyruvate + H2O = 3-deoxy-alpha-D-manno-2-octulosonate-8-phosphate + phosphate [RHEA:14053]
